Organism: Vaccinium macrocarpon
Source: MapMan bin assignment (PLAZA 5.0)

Genes assigned to this bin (3):
- vmacro06377
- vmacro10880
- vmacro13391

MapMan bin: Vesicle trafficking > post-Golgi trafficking > coat protein recruiting > ARF-GTPase guanyl-nucleotide exchange > ARF-GEF factor (BIG)
Identifier: 22.3.2.2.2
Parent bin: Vesicle trafficking > post-Golgi trafficking > coat protein recruiting > ARF-GTPase guanyl-nucleotide exchange
